Borreliella burgdorferi P1286
=============================

Carbohydrate-active enzymes of this genome, by CAZy family (locus or protein name [GenBank protein]).
Taxonomy ID: 139
Lineage: cellular organisms; Bacteria; Pseudomonadati; Spirochaetota; Spirochaetia; Spirochaetales; Borreliaceae; Borreliella
Glycoside Hydrolases (GH) in 7 proteins; GlycosylTransferases (GT) in 8 proteins; Carbohydrate-Binding Modules (CBM) in 3 proteins

GH3 (2): AB1P09_00010 [XDA35958.1]; AB1P09_03105 [XDA36532.1]
GH23 (1): AB1P09_01285 [XDA36750.1]
GH63 (1): AB1P09_01870 [XDA36312.1]
GH77 (1): AB1P09_00805 (MalQ) [XDA36111.1]
GH170 (1): AB1P09_06540 [XDA37193.1]
GHnc (1): AB1P09_02625 [XDA36446.1]
GT2 (2): AB1P09_02845 [XDA36487.1]; AB1P09_00945 [XDA36138.1]
GT4 (1): AB1P09_02245 [XDA36379.1]
GT28 (1): AB1P09_03860 (MurG) [XDA36668.1]
GT51 (1): AB1P09_03685 [XDA36638.1]
GT119 (2): AB1P09_01500 (FtsW) [XDA36241.1]; AB1P09_03620 (RodA) [XDA36625.1]
GTnc (1): AB1P09_03345 [XDA36576.1]
CBM50 (1): AB1P09_03835 [XDA36663.1]
CBM50+CBM50 (1): AB1P09_01300 [XDA36202.1]
CBM50+CBM50+CBM50+CBM50+CBM50 (1): AB1P09_03135 [XDA36537.1]